L-lysine biosynthesis via DAP pathway in Planosporangium mesophilum

Class: Amino-acid biosynthesis. Proteins placed by automatic annotation (unreviewed entries).

Sub-pathway: (S)-tetrahydrodipicolinate from L-aspartate
Step 1 of 4: aspartate kinase (EC 2.7.2.4). Genes: Pme01_45490 (A0A8J3X1Z3)
  L-aspartate + ATP = 4-phospho-L-aspartate + ADP [RHEA:23776]
Step 2 of 4: aspartate-semialdehyde dehydrogenase (EC 1.2.1.11). Genes: asd_1 (Pme01_45500, A0A8J3TDS9), asd_2 (Pme01_48760, A0A8J3X3A4)
  L-aspartate 4-semialdehyde + phosphate + NADP(+) = 4-phospho-L-aspartate + NADPH + H(+) [RHEA:24284]
Step 3 of 4: 4-hydroxy-tetrahydrodipicolinate synthase (EC 4.3.3.7). Genes: dapA2 (Pme01_01800, A0A8J3X146), dapA (Pme01_49990, A0A8J3X2E1)
  L-aspartate 4-semialdehyde + pyruvate = (2S,4S)-4-hydroxy-2,3,4,5-tetrahydrodipicolinate + H2O + H(+) [RHEA:34171]
Step 4 of 4: 4-hydroxy-tetrahydrodipicolinate reductase (EC 1.17.1.8). Genes: dapB (Pme01_01870, A0A8J3T4W2)
  (S)-2,3,4,5-tetrahydrodipicolinate + NADP(+) + H2O = (2S,4S)-4-hydroxy-2,3,4,5-tetrahydrodipicolinate + NADPH + H(+) [RHEA:35331]
  (S)-2,3,4,5-tetrahydrodipicolinate + NAD(+) + H2O = (2S,4S)-4-hydroxy-2,3,4,5-tetrahydrodipicolinate + NADH + H(+) [RHEA:35323]

Sub-pathway: LL-2,6-diaminopimelate from (S)-tetrahydrodipicolinate (succinylase route)
Step 1 of 3: 2,3,4,5-tetrahydropyridine-2,6-dicarboxylate N-succinyltransferase (EC 2.3.1.117). Genes: dapD (Pme01_06920, A0A8J3WYB5)
  (S)-2,3,4,5-tetrahydrodipicolinate + succinyl-CoA + H2O = (S)-2-succinylamino-6-oxoheptanedioate + CoA [RHEA:17325]

Sub-pathway: DL-2,6-diaminopimelate from LL-2,6-diaminopimelate
Step 1 of 1: diaminopimelate epimerase (EC 5.1.1.7). Genes: dapF (Pme01_01380, A0A8J3WYG5)
  (2S,6S)-2,6-diaminopimelate = meso-2,6-diaminopimelate [RHEA:15393]

Sub-pathway: L-lysine from DL-2,6-diaminopimelate
Step 1 of 1: diaminopimelate decarboxylase (EC 4.1.1.20). Genes: lysA_1 (Pme01_04300, A0A8J3T5X3)
  meso-2,6-diaminopimelate + H(+) = L-lysine + CO2 [RHEA:15101]
